Porphyrin metabolism - Streptococcus cristatus
KEGG pathway soi00860
Organism: Streptococcus cristatus (Prokaryotes > Bacteria > Bacilli > Streptococcus)
Genes are placed on KEGG's reference pathway by orthology. The organism may not use every step.
Class: Metabolism > Metabolism of cofactors and vitamins

[Reactions]
  Protoporphyrin => Heme. Protoporphyrin + Fe2+ <=> Heme + 2 H+ (R00310, EC 4.98.1.1). Catalysed by protoporphyrin/coproporphyrin ferrochelatase: I872_05085.
  Coproporphyrin III => Fe-coproporphyrin III. Fe-coproporphyrin III + 2 H+ <=> Coproporphyrin III + Fe2+ (R11329, EC 4.99.1.9). Catalysed by protoporphyrin/coproporphyrin ferrochelatase: I872_05085.
